# Vesicle trafficking > Golgi-ER retrograde trafficking > vesicle tethering > COG tethering complex > component COG8

Organism: Amborella trichopoda
Source: MapMan bin assignment (PLAZA 5.0)

Genes assigned to this bin (1):
- ATR0686G037

Identifier: 22.2.3.1.8
Parent bin: Vesicle trafficking > Golgi-ER retrograde trafficking > vesicle tethering > COG tethering complex
